Pathway: Biosynthesis of type II polyketide products - Rhodococcus ruber
KEGG pathway rrz01057
Organism: Rhodococcus ruber (Prokaryotes > Bacteria > Actinomycetota > Rhodococcus)
Genes are placed on KEGG's reference pathway by orthology. The organism may not use every step.
Class: Metabolism > Metabolism of terpenoids and polyketides

## Reactions
Tetracycline => Chlortetracycline. Tetracycline + FADH2 + Cl- + Oxygen + H+ <=> Chlortetracycline + FAD + 2 H2O (R11478, EC 1.14.19.49). Catalysed by tetracycline 7-halogenase / FADH2 O2-dependent halogenase: CS378_19305.
7,9,12-Octaketide intermediate 3 => Octaketide bicyclic intermediate. 7,9,12-Octaketide intermediate 3 <=> Octaketide bicyclic intermediate + H2O (R09305, EC 4.-.-.-). Catalysed by cyclase: CS378_14695.

## Compounds on the reference map, across all species
FMN; Doxorubicin; Reduced FMN; Daunorubicin; Anhydrotetracycline; 5a,11a-Dehydrotetracycline; Tetracycline; Chlortetracycline; Oxytetracycline; 4-Keto-anhydrotetracycline; 4-Hydroxy-6-methylpretetramide; 6-Methylpretetramide; 4-Amino-anhydrotetracycline; Actinorhodin; Granaticin; Tetracenomycin C; Tetracenomycin F2; Tetracenomycin F1; Tetracenomycin D3; Tetracenomycin B3; Tetracenomycin E; Tetracenomycin A2; Tetracenomycin F1 methylester; Decarboxytetracenomycin F1; Tetracenomycin D3 methylester; Tetracenomycin D1; Tetracenomycin B1; Tetracenomycin B2; 8-Demethyltetracenomycin C; Tetracenomycin X; Elloramycin A; 4-Demethylpremithramycinone; Premithramycinone; Premithramycin A1; Premithramycin A2'; Premithramycin A3'; Premithramycin A3; Premithramycin B; Mithramycin; Dehydrorabelomycin; Kinobscurinone; Stealthin C; Prekinamycin; Kinamycin D; Jadomycin B; Tetrangomycin; Tetrangulol; 8-O-Methyltetrangulol; 19-Hydroxytetrangulol; 19-Hydroxy-8-O-methyltetrangulol; PD116740; Rabelomycin; Urdamycinone B; 100-1; Urdamycin B; 104-2; 100-2; 124-1; Urdamycinone F; Urdamycin F; Aquayamycin; Urdamycin A; Urdamycin G; Methyl nogalonate; Nogalonate; Auraviketone; Dihydro-NAME; Auramycinone; 12-Deoxyaklanonic acid; Aklanonate; Methyl aklanonate; Aklaviketone; Aklavinone; epsilon-Rhodomycinone; Rhodomycin D; 10-Carboxy-13-deoxycarminomycin; 13-Deoxycarminomycin; 13-Deoxydaunorubicin; 13-Dihydrodaunorubicin; 13-Dihydrocarminomycin; Carminomycin; (13S)-13-Dihydrodaunorubicin; (S)-DNPA; 6-Deoxydihydrokalafungin; Dihydrokalafungin; Medermycin; Fridamycin E; Nonaketamide monocyclic intermediate; Nonaketamide tricyclic intermediate; Pretetramid; 5a,11a-Dehydrooxytetracycline; 7,9,12-Octaketide intermediate 3; 7,9,12-Decaketide intermediate 3; 7,9,12-Decaketide intermediate 6; 7,12-Decaketide intermediate 1; 9,14-Decaketide intermediate 1; Octaketide bicyclic intermediate; (S)-Chiral alcohol; (R)-Chiral alcohol; (S)-Hemiketal; (R)-Hemiketal; DHKred-OH; Dihydrogranaticin; Dihydrokalafungin dihydroquinone form; Deoxynogalonate; Nogalaviketone; Nogalavinone; 1-OH-Nogalamycinone; Nogalamycin; Aclacinomycin T; Aclacinomycin S; Aclacinomycin N; Aclacinomycin A; Aclacinomycin Y; epsilon-Rhodomycin T; 15-Demethoxy-epsilon-rhodomycin; beta-Rhodomycin; UWM6; 2,3-Dehydro-UWM6; Jadomycin A; C1'-C9-Glycosylated UWM6; 11-Deoxylandomycinone; Landomycin H; Landomycin D; Landomycin E; Decaketide tricyclic intermediate; 3A-Deolivosylpremithramycin B; Mithramycin DK; 8-D-Olivosyl-landomycin; Landomycin A; Landomycin B; Landomycin J; (R)-DNPA; 15-Demethylaclacinomycin T; 8-Demethyl-8-alpha-L-rhamnosyltetracenomycin C; 8-Demethyl-8-(2-O-methyl-alpha-L-rhamnosyl)tetracenomycin C; 8-Demethyl-8-(2,3-di-O-methyl-alpha-L-rhamnosyl)tetracenomycin C; 8-Demethyl-8-(2,3,4-tri-O-methyl-alpha-L-rhamnosyl)tetracenomycin C

## Drugs
Tetracycline (JAN/USP/INN); Plicamycin (USAN/INN); Aclarubicin (USAN/INN); Doxorubicin (USAN/INN); Nogalamycin (USAN/INN); Chlortetracycline (INN); Daunorubicin (INN)
